mTOR signaling pathway - Pyxicephalus adspersus (African bullfrog)
KEGG pathway pads04150
Organism: Pyxicephalus adspersus (African bullfrog) (Eukaryotes > Animals > Amphibians > Anura)
Derived from the reference map by orthology, which does not show that the pathway is active here.
Only part of this genome's gene assignments is listed here.
Class: Environmental Information Processing > Signal transduction

Interactions and regulation (reference wiring, genes placed by orthology):
- L-Leucine inhibits SESN2.
- SESN2 inhibits MIOS group (MIOS, WDR24, WDR59, SEC13).
- MIOS group inhibits DEPDC5/NPRL2/NPRL3.
- DEPDC5/NPRL2/NPRL3 inhibits 140343103 [RRAGA_B].
- 140343103 [RRAGA_B] binds RRAGD/RRAGC.
- L-Arginine inhibits CASTOR1.
- CASTOR1 inhibits MIOS group.
- CASTOR1 binds CASTOR2.
- SLC7A5 binds SLC3A2.
- AMP activates PRKAA1/PRKAA2.
- PRKAA1/PRKAA2 activates the complex of TSC1/TSC2 + TBC1D7 by phosphorylation.
- PRKAA1/PRKAA2 inhibits MTOR by phosphorylation.
- The complex of TSC1/TSC2 + TBC1D7 inhibits RHEB.
- RHEB activates MTOR.
- MTOR binds MLST8, TELO2, RPTOR and TTI1.
- MTOR activates CLIP1, GRB10, LPIN1/LPIN2/140325733 [LPIN] and RPS6KB1/RPS6KB2 by phosphorylation.
- MTOR inhibits ULK1/ULK2 by phosphorylation.
- TELO2 binds TTI1.
- RPS6KB1/RPS6KB2 activates EIF4B and RPS6 by phosphorylation.
- The complex of STK11 + STRADA/STRADB + CAB39L/140329720 [CAB39] activates PRKAA1/PRKAA2 by phosphorylation.
- SLC38A9 activates LAMTOR1 group (LAMTOR1, LAMTOR2, LAMTOR3, LAMTOR4).
- LAMTOR1 group activates the complex of 140343103 [RRAGA_B] + RRAGD/RRAGC.
- The complex of 140343103 [RRAGA_B] + RRAGD/RRAGC activates MTOR.
- ATP6V1A group (ATP6V1A, ATP6V1B2, ATP6V1B1, ATP6V1C2, ATP6V1C1, ATP6V1D, ATP6V1E1, ATP6V1F, ATP6V1G3, ATP6V1G1, ATP6V1G2, ATP6V1H, 140341938 [ATPeV1A]) activates LAMTOR1 group.
- FNIP1/FNIP2 activates the complex of 140343103 [RRAGA_B] + RRAGD/RRAGC.
- SKP2 inhibits 140343103 [RRAGA_B] by ubiquitination.
- RNF152 inhibits 140343103 [RRAGA_B] by ubiquitination.
- WNT1 group (WNT1, WNT2, WNT2B, WNT3A, WNT3, WNT4, WNT5B, WNT5A, WNT6, WNT7B, WNT8A, WNT8B, WNT9A, WNT9B, WNT10B, WNT10A, WNT11, WNT16, 140337477 [WNT7], 140343120 [WNT7], 140343434 [WNT11]) activates the complex of FZD7 group (FZD7, FZD2, FZD3, FZD4, FZD8, FZD5, FZD6, FZD10, FZD9, 140331639 [FZD1_7]) + LRP6/140337570 [LRP5_6].
- The complex of FZD7 group + LRP6/140337570 [LRP5_6] activates DVL2/DVL1.
- DVL2/DVL1 inhibits GSK3B.
- GSK3B activates the complex of TSC1/TSC2 + TBC1D7 by phosphorylation.
- FZD7 group binds LRP6/140337570 [LRP5_6].
- IKBKB inhibits the complex of TSC1/TSC2 + TBC1D7 by phosphorylation.
- DDIT4 activates the complex of TSC1/TSC2 + TBC1D7.
- DEPTOR/140333031 [DEPTOR] inhibits MTOR.
- PTEN inhibits Phosphatidylinositol-3,4,5-trisphosphate by phosphorylation.
- Phosphatidylinositol-3,4,5-trisphosphate activates PDPK1.
- PDPK1 activates AKT1/AKT2 by phosphorylation.
- AKT1/AKT2 activates CHUK.
- AKT1/AKT2 inhibits AKT1S1 and the complex of TSC1/TSC2 + TBC1D7 by phosphorylation.
- AKT1S1 inhibits RPTOR and MTOR.
- CHUK activates MTOR by phosphorylation.
- MTOR binds RICTOR.
- MTOR activates RHOA/RHOC/140342957 [RHOA], PRKCA/PRKCB/PRKCG and 140328962 [SGK1] by phosphorylation.
- RICTOR binds MAPKAP1 and PRR5/PRR5L.
- IGF1/INS activates IGF1R/INSR.
- IGF1R/INSR activates GRB2 and IRS1/140322685 [IRS1].
- GRB2 activates SOS1/SOS2.
- SOS1/SOS2 activates HRAS group (HRAS, KRAS, NRAS, 140341425 [KRAS]).
- HRAS group activates BRAF/RAF1.
- BRAF/RAF1 activates MAP2K1 by phosphorylation.
- MAP2K1 activates MAPK1 by phosphorylation.
- MAPK1 activates RPS6KA1/RPS6KA3/RPS6KA6 by phosphorylation.
- MAPK1 inhibits the complex of TSC1/TSC2 + TBC1D7 by phosphorylation.
- RPS6KA1/RPS6KA3/RPS6KA6 inhibits the complex of TSC1/TSC2 + TBC1D7 by phosphorylation.
- IRS1/140322685 [IRS1] activates PIK3CB group (PIK3CB, PIK3CA, PIK3CD, PIK3R2, PIK3R1, PIK3R3) by phosphorylation.
- PIK3CB group activates Phosphatidylinositol-3,4,5-trisphosphate.
- PIK3CB group activates MTOR by phosphorylation.
- GRB10 inhibits IGF1R/INSR.
- RPS6KB1/RPS6KB2 inhibits IRS1/140322685 [IRS1] by phosphorylation.

Genes:
- WNT2 (140324020): (RefSeq) LOW QUALITY PROTEIN: protein Wnt-2 [K00182]
- WNT2B (140340475): (RefSeq) protein Wnt-2b [K00182]
- WNT3A (140331749): (RefSeq) protein Wnt-3a [K00312]
- WNT3 (140333142): (RefSeq) proto-oncogene Wnt-3 [K00312]
- WNT4 (140340536): (RefSeq) protein Wnt-4 [K00408]
- WNT5B (140323187): (RefSeq) protein Wnt-5b [K00444]
- WNT5A (140337265): (RefSeq) protein Wnt-5a [K00444]
- WNT6 (140335420): (RefSeq) protein Wnt-6 [K00445]
- WNT7B (140323314): (RefSeq) protein Wnt-7b isoform X1 [K00572]
- 140337477: protein Wnt-7a [K00572]
- 140343120: protein Wnt-7b-like [K00572]
- WNT8A (140336757): (RefSeq) protein Wnt-8a [K00714]
- WNT8B (140339566): (RefSeq) protein Wnt-8b isoform X1 [K00714]
- PIK3CB (140328267): phosphatidylinositol-4,5-bisphosphate 3-kinase catalytic subunit alpha/beta/delta [K00922; EC 2.7.1.153]
- PIK3CA (140329756): phosphatidylinositol-4,5-bisphosphate 3-kinase catalytic subunit alpha/beta/delta [K00922; EC 2.7.1.153]
- PIK3CD (140341327): phosphatidylinositol-4,5-bisphosphate 3-kinase catalytic subunit alpha/beta/delta [K00922; EC 2.7.1.153]
- WNT9A (140331750): (RefSeq) protein Wnt-9a [K01064]
- WNT9B (140333141): (RefSeq) protein Wnt-9b [K01064]
- PTEN (140339980): phosphatidylinositol-3,4,5-trisphosphate 3-phosphatase and dual-specificity protein phosphatase PTEN [K01110; EC 3.1.3.16, 3.1.3.48, 3.1.3.67]
- WNT10B (140321692): (RefSeq) protein Wnt-10b [K01357]
- WNT10A (140335422): (RefSeq) protein Wnt-10a isoform X1 [K01357]
- WNT11 (140324180): (RefSeq) protein Wnt-11 [K01384]
- 140343434: protein Wnt-11b-like [K01384]
- WNT16 (140324027): (RefSeq) protein Wnt-16 [K01558]
- ATP6V1H (140330788): V-type H+-transporting ATPase subunit H [K02144]
- ATP6V1A (140321659): V-type H+-transporting ATPase subunit A [K02145; EC 7.1.2.2]
- 140341938: V-type H+-transporting ATPase subunit A [K02145; EC 7.1.2.2]
- ATP6V1B2 (140323092): V-type H+-transporting ATPase subunit B [K02147]
- ATP6V1B1 (140327323): V-type H+-transporting ATPase subunit B [K02147]
- ATP6V1C2 (140328157): V-type H+-transporting ATPase subunit C [K02148]
- ATP6V1C1 (140330575): V-type H+-transporting ATPase subunit C [K02148]
- ATP6V1D (140341924): V-type H+-transporting ATPase subunit D [K02149]
- ATP6V1E1 (140323173): V-type H+-transporting ATPase subunit E [K02150]
- ATP6V1F (140324224): V-type H+-transporting ATPase subunit F [K02151]
- ATP6V1G3 (140336224): V-type H+-transporting ATPase subunit G [K02152]
- ATP6V1G1 (140343102): V-type H+-transporting ATPase subunit G [K02152]
- ATP6V1G2 (140343832): V-type H+-transporting ATPase subunit G [K02152]
- FZD2 (140333174): frizzled 2 [K02235]
- FZD3 (140327968): frizzled 3 [K02329]
- DVL2 (140322612): segment polarity protein dishevelled [K02353]
- DVL1 (140341384): segment polarity protein dishevelled [K02353]
- FZD4 (140324460): frizzled 4 [K02354]
- FZD8 (140331546): frizzled 5/8 [K02375]
- FZD5 (140335769): frizzled 5/8 [K02375]
- FZD6 (140330573): frizzled 6 [K02376]
- 140331639: frizzled 1/7 [K02432]
- FZD7 (140335807): frizzled 1/7 [K02432]
- PIK3R2 (140326491): phosphoinositide-3-kinase regulatory subunit alpha/beta/delta [K02649]
- PIK3R1 (140334169): phosphoinositide-3-kinase regulatory subunit alpha/beta/delta [K02649]
- PIK3R3 (140336280): phosphoinositide-3-kinase regulatory subunit alpha/beta/delta [K02649]
- PRKCA (140332860): classical protein kinase C alpha type [K02677; EC 2.7.11.13]
- HRAS (140337828): GTPase HRas [K02833]
- FZD10 (140333816): frizzled 9/10 [K02842]
- FZD9 (140342663): frizzled 9/10 [K02842]
- RPS6 (140326088): small subunit ribosomal protein S6e [K02991]
- LRP6 (140323157): low density lipoprotein receptor-related protein 5/6 [K03068]
- 140337570: low density lipoprotein receptor-related protein 5/6 [K03068]
- GSK3B (140321686): glycogen synthase kinase 3 beta [K03083; EC 2.7.11.26]
- SOS1 (140329068): son of sevenless [K03099]
- SOS2 (140342660): son of sevenless [K03099]
- 140343688: tumor necrosis factor-like [K03156]
- WNT1 (140321699): (RefSeq) proto-oncogene Wnt-1 [K03209]
- EIF4B (140326764): translation initiation factor 4B [K03258]
- SKP2 (140334306): F-box and leucine-rich repeat protein 1 (S-phase kinase-associated protein 2) [K03875]
- GRB2 (140325851): growth factor receptor-bound protein 2 [K04364]
- BRAF (140323280): B-Raf proto-oncogene serine/threonine-protein kinase [K04365; EC 2.7.11.1]
- RAF1 (140337318): RAF proto-oncogene serine/threonine-protein kinase [K04366; EC 2.7.11.1]
- MAP2K1 (140324577): mitogen-activated protein kinase kinase 1 [K04368; EC 2.7.12.2]
- LAMTOR3 (140326749): ragulator complex protein LAMTOR3 [K04370]
- MAPK1 (140333761): mitogen-activated protein kinase 1/3 [K04371; EC 2.7.11.24]
- RPS6KA1 (140337663): ribosomal protein S6 kinase alpha-1/2/3/6 [K04373; EC 2.7.11.1]
- RPS6KA3 (140342154): ribosomal protein S6 kinase alpha-1/2/3/6 [K04373; EC 2.7.11.1]
- RPS6KA6 (140343769): ribosomal protein S6 kinase alpha-1/2/3/6 [K04373; EC 2.7.11.1]
- AKT1 (140342598): RAC serine/threonine-protein kinase [K04456; EC 2.7.11.1]
- AKT2 (140344076): RAC serine/threonine-protein kinase [K04456; EC 2.7.11.1]
- CHUK (140339569): inhibitor of nuclear factor kappa-B kinase subunit alpha [K04467; EC 2.7.11.10]
- RHOA (140336869): Ras homolog gene family, member A [K04513]
- RHOC (140340526): Ras homolog gene family, member A [K04513]
- 140342957: Ras homolog gene family, member A [K04513]
- INS (140338531): insulin [K04526]
- INSR (140326252): insulin receptor [K04527; EC 2.7.10.1]
- RPS6KB1 (140334967): ribosomal protein S6 kinase beta [K04688; EC 2.7.11.1]
- RPS6KB2 (140339706): ribosomal protein S6 kinase beta [K04688; EC 2.7.11.1]
- IGF1R (140324625): insulin-like growth factor 1 receptor [K05087; EC 2.7.10.1]
- IGF1 (140323785): insulin-like growth factor 1 [K05459]
- PDPK1 (140335246): 3-phosphoinositide dependent protein kinase-1 [K06276; EC 2.7.11.1]
- SLC3A2 (140337803): solute carrier family 3, member 2 [K06519]
- PRKAA1 (140334327): 5'-AMP-activated protein kinase, catalytic alpha subunit [K07198; EC 2.7.11.31]
- PRKAA2 (140336334): 5'-AMP-activated protein kinase, catalytic alpha subunit [K07198; EC 2.7.11.31]
- MTOR (140341292): serine/threonine-protein kinase mTOR [K07203; EC 2.7.11.1]
- RPTOR (140325595): regulatory associated protein of mTOR [K07204]
- TSC1 (140343144): tuberous sclerosis 1 [K07206]
- TSC2 (140334762): tuberous sclerosis 2 [K07207]
- RHEB (140331514): Ras homolog enriched in brain [K07208]
- IKBKB (140322337): inhibitor of nuclear factor kappa-B kinase subunit beta [K07209; EC 2.7.11.10]
- STK11 (140326329): serine/threonine-protein kinase 11 [K07298; EC 2.7.11.1]
- KRAS (140323137): GTPase KRas [K07827]
- 140341425: GTPase KRas [K07827]
- NRAS (140340782): GTPase NRas [K07828]
- MLST8 (140335119): target of rapamycin complex subunit LST8 [K08266]
- RICTOR (140334319): rapamycin-insensitive companion of mTOR [K08267]
- ULK2 (140334806): serine/threonine-protein kinase ULK2 [K08269; EC 2.7.11.1]
- DDIT4 (140339382): DNA-damage-inducible transcript 4 [K08270]
- STRADA (140333123): STE20-related kinase adapter protein alpha [K08271]
- CAB39L (140325653): calcium binding protein 39 [K08272]
- 140329720: calcium binding protein 39 [K08272]
- CLIP1 (140333860): CAP-Gly domain-containing linker protein 1 [K10421]
- TELO2 (140335209): telomere length regulation protein [K11137]
- 140328962: serum/glucocorticoid-regulated kinase 1 [K13302; EC 2.7.11.1]
- SLC7A5 (140337615): solute carrier family 7 (L-type amino acid transporter), member 5 [K13780]
- SEC13 (140336991): protein transport protein SEC13 [K14004]
- SLC38A9 (140334218): solute carrier family 38 (sodium-coupled neutral amino acid transporter), member 9 [K14995]
- RNF152 (140331100): E3 ubiquitin-protein ligase RNF152 [K15705; EC 2.3.2.27]
- 140325733: phosphatidate phosphatase LPIN [K15728; EC 3.1.3.4]
- LPIN1 (140328147): phosphatidate phosphatase LPIN [K15728; EC 3.1.3.4]
- LPIN2 (140330863): phosphatidate phosphatase LPIN [K15728; EC 3.1.3.4]
- 140322685: insulin receptor substrate 1 [K16172]
- IRS1 (140328386): insulin receptor substrate 1 [K16172]
- AKT1S1 (140340860): proline-rich AKT1 substrate 1 [K16184]
- 140343103: Ras-related GTP-binding protein A/B [K16185]
- RRAGD (140328791): Ras-related GTP-binding protein C/D [K16186]
- RRAGC (140336386): Ras-related GTP-binding protein C/D [K16186]
- STRADB (140335803): STE20-related kinase adapter protein beta [K17532]
- PRKCB (140335156): classical protein kinase C beta type [K19662; EC 2.7.11.13]
- PRKCG (140340211): classical protein kinase C gamma type [K19663; EC 2.7.11.13]
- GRB10 (140331255): growth factor receptor-bound protein 10 [K20064]
- SESN2 (140337506): sestrin 2 [K20394]
- TBC1D7 (140333844): TBC1 domain family member 7 [K20396]
- LAMTOR1 (140323302): ragulator complex protein LAMTOR1 [K20397]
- LAMTOR2 (140341691): ragulator complex protein LAMTOR2 [K20398]
- LAMTOR4 (140322791): ragulator complex protein LAMTOR4 [K20399]
- FNIP1 (140323607): folliculin-interacting protein 1 [K20400]
- FNIP2 (140326945): folliculin-interacting protein 2 [K20401]
- DEPTOR (140330528): DEP domain-containing mTOR-interacting protein [K20402]
- 140333031: DEP domain-containing mTOR-interacting protein [K20402]
- TTI1 (140325744): TELO2-interacting protein 1 [K20403]
- DEPDC5 (140333698): SEA/GATOR complex protein SEA1/DEPDC5 [K20404]
- NPRL2 (140336922): nitrogen permease regulator 2 [K20405]
- NPRL3 (140335890): nitrogen permease regulator 3 [K20406]
- MIOS (140331693): SEA/GATOR complex protein SEA4/MIOS [K20407]
- WDR24 (140335027): SEA/GATOR complex protein SEA2/WDR24 [K20408]
- WDR59 (140338318): SEA/GATOR complex protein SEA3/WDR59 [K20409]
- MAPKAP1 (140344206): target of rapamycin complex 2 subunit MAPKAP1/AVO1 [K20410]
- PRR5 (140323322): proline-rich protein 5 [K20411]
- PRR5L (140338087): proline-rich protein 5 [K20411]
- ULK1 (140333805): serine/threonine-protein kinase ULK1 [K21357; EC 2.7.11.1]
- CASTOR1 (140333548): cytosolic arginine sensor for mTORC1 subunit 1 [K23080]
- CASTOR2 (140333890): cytosolic arginine sensor for mTORC1 subunit 2 [K23081]
